Target: Zdhhc11
Organism: Mus musculus (translated from human by orthology)
Identifier: Q14AK4
Protein name: Palmitoyltransferase ZDHHC11

Regulation collected from pathway and interaction resources:
Myc (Myc proto-oncogene protein) activates Zdhhc11 [SPIKE; PMID 17093053]
Signalling regulators without a cited paper, each activates Zdhhc11: Pak1 [Wang]